RNA biosynthesis > RNA polymerase II-dependent transcription > transcription co-activation > SAGA complex > HAT histone acetyltransferase module > component ADA3
Brassica napus, MapMan bin assignment (PLAZA 5.0)

Identifier: 15.3.4.3.1.3
Parent bin: RNA biosynthesis > RNA polymerase II-dependent transcription > transcription co-activation > SAGA complex > HAT histone acetyltransferase module

Genes assigned to this bin (9):
- C07p24000
- C07p02830
- C09p54140
- A07p01370
- C07p57250
- A03p59200
- A07p16310
- A01p08370
- C01p09410
